Lipid IV(A) biosynthesis in Xenorhabdus japonica

Class: Glycolipid biosynthesis. Proteins placed by automatic annotation (unreviewed entries).

Sub-pathway: lipid IV(A) from (3R)-3-hydroxytetradecanoyl-[acyl-carrier-protein] and UDP-N-acetyl-alpha-D-glucosamine
Step 1 of 6: acyl-[acyl-carrier-protein]--UDP-N-acetylglucosamine O-acyltransferase (EC 2.3.1.129). Genes: lpxA (SAMN05421579_104119, A0A1I4Z6P4)
  a (3R)-hydroxyacyl-[ACP] + UDP-N-acetyl-alpha-D-glucosamine = a UDP-3-O-[(3R)-3-hydroxyacyl]-N-acetyl-alpha-D-glucosamine + holo-[ACP] [RHEA:67812]
Step 2 of 6: UDP-3-O-acyl-N-acetylglucosamine deacetylase (EC 3.5.1.108). Genes: lpxC (SAMN05421579_12138, A0A1I5BT51)
  a UDP-3-O-[(3R)-3-hydroxyacyl]-N-acetyl-alpha-D-glucosamine + H2O = a UDP-3-O-[(3R)-3-hydroxyacyl]-alpha-D-glucosamine + acetate [RHEA:67816]
Step 3 of 6: UDP-3-O-(3-hydroxymyristoyl)glucosamine N-acyltransferase (EC 2.3.1.191). Genes: lpxD (SAMN05421579_104117, A0A1I4Z6L6)
  a UDP-3-O-[(3R)-3-hydroxyacyl]-alpha-D-glucosamine + a (3R)-hydroxyacyl-[ACP] = a UDP-2-N,3-O-bis[(3R)-3-hydroxyacyl]-alpha-D-glucosamine + holo-[ACP] + H(+) [RHEA:53836]
  UDP-3-O-[(3R)-3-hydroxytetradecanoyl]-alpha-D-glucosamine + (3R)-hydroxytetradecanoyl-[ACP] = UDP-2-N,3-O-bis[(3R)-3-hydroxytetradecanoyl]-alpha-D-glucosamine + holo-[ACP] + H(+) [RHEA:17817]
Step 4 of 6: UDP-2,3-diacylglucosamine diphosphatase (EC 3.6.1.54). Genes: lpxH (SAMN05421579_13034, A0A1I5CTU9)
  UDP-2-N,3-O-bis[(3R)-3-hydroxytetradecanoyl]-alpha-D-glucosamine + H2O = 2-N,3-O-bis[(3R)-3-hydroxytetradecanoyl]-alpha-D-glucosaminyl 1-phosphate + UMP + 2 H(+) [RHEA:25213]
Step 5 of 6: lipid-A-disaccharide synthase (EC 2.4.1.182). Genes: lpxB (SAMN05421579_104120, A0A1I4Z6X9)
  a lipid X + a UDP-2-N,3-O-bis[(3R)-3-hydroxyacyl]-alpha-D-glucosamine = a lipid A disaccharide + UDP + H(+) [RHEA:67828]
  2-N,3-O-bis[(3R)-3-hydroxytetradecanoyl]-alpha-D-glucosaminyl 1-phosphate + UDP-2-N,3-O-bis[(3R)-3-hydroxytetradecanoyl]-alpha-D-glucosamine = lipid A disaccharide (E. coli) + UDP + H(+) [RHEA:22668]
Step 6 of 6: tetraacyldisaccharide 4'-kinase (EC 2.7.1.130). Genes: lpxK (SAMN05421579_11155, A0A1I5AEJ1)
  a lipid A disaccharide + ATP = a lipid IVA + ADP + H(+) [RHEA:67840]
